Pathway: Cysteine and methionine metabolism - Entomomonas moraniae
KEGG pathway emo00270
Organism: Entomomonas moraniae (Prokaryotes > Bacteria > other Gammaproteobacteria > Entomomonas)
Derived from the reference map by orthology, which does not show that the pathway is active here.
Class: Metabolism > Amino acid metabolism

Cysteine and methionine are sulfur-containing amino acids. Cysteine is synthesized from serine through different pathways in different organism groups. In bacteria and plants, cysteine is converted from serine (via acetylserine) by transfer of hydrogen sulfide. In animals, methionine-derived homocysteine is used as sulfur source and its condensation product with serine (cystathionine) is converted to cysteine. Cysteine is metabolized to pyruvate in multiple routes. Methionine is an essential amino acid, which animals cannot synthesize. In bacteria and plants, methionine is synthesized from aspartate. S-Adenosylmethionine (SAM), synthesized from methionine and ATP, is a methyl group donor in many important transfer reactions including DNA methylation for regulation of gene expression. SAM may also be used to regenerate methionine in the methionine salvage pathway.

## Cysteine biosynthesis, serine => cysteine (module M00021, complete in this genome)
Step 1: L-Serine <=> O-Acetyl-L-serine. L-Serine + Acetyl-CoA <=> O-Acetyl-L-serine + CoA (R00586, EC 2.3.1.30). Catalysed by serine O-acetyltransferase: DM558_13770.
Step 2: O-Acetyl-L-serine + Hydrogen sulfide => L-Cysteine. O-Acetyl-L-serine + Hydrogen sulfide <=> L-Cysteine + Acetate (R00897, EC 2.5.1.47). Catalysed by cysteine synthase: cysK (DM558_08040).

## Methionine biosynthesis, aspartate => homoserine => methionine (module M00017, partly present)
Step 1: L-Aspartate => 4-Phospho-L-aspartate. ATP + L-Aspartate <=> ADP + 4-Phospho-L-aspartate (R00480, EC 2.7.2.4). Catalysed by aspartate kinase: DM558_06590.
Step 2: 4-Phospho-L-aspartate => L-Aspartate 4-semialdehyde. L-Aspartate 4-semialdehyde + Orthophosphate + NADP+ <=> 4-Phospho-L-aspartate + NADPH + H+ (R02291, EC 1.2.1.11). Catalysed by aspartate-semialdehyde dehydrogenase: asd (DM558_05560).
Step 3: L-Aspartate 4-semialdehyde <=> L-Homoserine. L-Homoserine + NAD+ <=> L-Aspartate 4-semialdehyde + NADH + H+ (R01773, EC 1.1.1.3). Catalysed by homoserine dehydrogenase: DM558_09025. Alternatively: L-Homoserine + NADP+ <=> L-Aspartate 4-semialdehyde + NADPH + H+ (R01775, EC 1.1.1.3). Catalysed by homoserine dehydrogenase: DM558_09025.
Step 4: L-Homoserine <=> O-Succinyl-L-homoserine. Succinyl-CoA + L-Homoserine <=> CoA + O-Succinyl-L-homoserine (R01777, EC 2.3.1.46). Catalysed by homoserine O-acetyltransferase/O-succinyltransferase: DM558_07420.
Step 5: O-Succinyl-L-homoserine => L-Cystathionine. Reaction R03260. No gene is listed for this step.
Step 6: From the product of step 3: L-Homoserine => O-Phospho-L-homoserine. Reaction R01771. No gene is listed for this step.
Step 7: O-Phospho-L-homoserine => L-Cystathionine. Reaction R13363. No gene is listed for this step.
Step 8: L-Cystathionine => L-Homocysteine. L-Cystathionine + H2O <=> L-Homocysteine + Ammonia + Pyruvate (R01286, EC 4.4.1.13). Catalysed by cysteine-S-conjugate beta-lyase: DM558_03415.
Step 9: L-Homocysteine => L-Methionine. 5-Methyltetrahydrofolate + L-Homocysteine <=> Tetrahydrofolate + L-Methionine (R00946, EC 2.1.1.13). Catalysed by 5-methyltetrahydrofolate--homocysteine methyltransferase: DM558_07145. Alternatively: 5-Methyltetrahydropteroyltri-L-glutamate + L-Homocysteine <=> Tetrahydropteroyltri-L-glutamate + L-Methionine (R04405, EC 2.1.1.14). Catalysed by 5-methyltetrahydropteroyltriglutamate--homocysteine methyltransferase: DM558_04230.

## Methionine degradation (module M00035, partly present)
Step 1: L-Methionine => S-Adenosyl-L-methionine. Orthophosphate + Diphosphate + S-Adenosyl-L-methionine <=> ATP + L-Methionine + H2O (R00177, EC 2.5.1.6). Catalysed by S-adenosylmethionine synthetase: DM558_14700.
Step 2: S-Adenosyl-L-methionine => S-Adenosyl-L-homocysteine. Reaction R04858. No gene is listed for this step.
Step 3: S-Adenosyl-L-homocysteine => L-Homocysteine. S-Adenosyl-L-homocysteine + H2O <=> Adenosine + L-Homocysteine (R00192, EC 3.13.2.1). Catalysed by adenosylhomocysteinase: DM558_00195.
Step 4: L-Serine + L-Homocysteine => L-Cystathionine. Reaction R01290. No gene is listed for this step.

## Further reactions
- S-Adenosyl-L-methionine => S-Adenosylmethioninamine. S-Adenosyl-L-methionine + H+ <=> S-Adenosylmethioninamine + CO2 (R00178, EC 4.1.1.50). Catalysed by S-adenosylmethionine decarboxylase: DM558_14365.
- S-Adenosylmethioninamine => 5'-Methylthioadenosine. S-Adenosylmethioninamine + Putrescine <=> 5'-Methylthioadenosine + Spermidine (R01920, EC 2.5.1.16). Catalysed by spermidine synthase: DM558_04315.
- 5'-Methylthioadenosine => 5-Methylthio-D-ribose. 5'-Methylthioadenosine + H2O <=> Adenine + 5-Methylthio-D-ribose (R01401, EC 3.2.2.9). Catalysed by adenosylhomocysteine nucleosidase: DM558_03695.
- 5'-Methylthioadenosine => S-Methyl-5-thio-D-ribose 1-phosphate. 5'-Methylthioadenosine + Orthophosphate <=> Adenine + S-Methyl-5-thio-D-ribose 1-phosphate (R01402, EC 2.4.2.28). Catalysed by purine-nucleoside/S-methyl-5'-thioadenosine phosphorylase / adenosine deaminase: pgeF (DM558_15065).
- 4-Methylthio-2-oxobutanoic acid => L-Methionine. 4-Methylthio-2-oxobutanoic acid + L-Glutamate <=> L-Methionine + 2-Oxoglutarate (R07396, EC 2.6.1.57). Catalysed by aromatic-amino-acid transaminase: DM558_05270, DM558_12090.
- S-Adenosyl-L-homocysteine => S-Ribosyl-L-homocysteine. S-Adenosyl-L-homocysteine + H2O <=> S-Ribosyl-L-homocysteine + Adenine (R00194, EC 3.2.2.9). Catalysed by adenosylhomocysteine nucleosidase: DM558_03695.
- Methanethiol => L-Methionine. O-Acetyl-L-homoserine + Methanethiol <=> L-Methionine + Acetate (R00651, EC 2.5.1.49). Catalysed by O-acetylhomoserine (thiol)-lyase: DM558_08840.
- L-Homoserine => O-Acetyl-L-homoserine. Acetyl-CoA + L-Homoserine <=> CoA + O-Acetyl-L-homoserine (R01776, EC 2.3.1.31). Catalysed by homoserine O-acetyltransferase/O-succinyltransferase: DM558_07420.
- O-Acetyl-L-homoserine => L-Homocysteine. O-Acetyl-L-homoserine + Hydrogen sulfide <=> L-Homocysteine + Acetate (R01287, EC 2.5.1.49). Catalysed by O-acetylhomoserine (thiol)-lyase: DM558_08840.
- O-Acetyl-L-homoserine => L-Homocysteine. O-Acetyl-L-homoserine + Thiosulfate + Thioredoxin + H+ <=> L-Homocysteine + Sulfite + Thioredoxin disulfide + Acetate (R02026). Catalysed by O-acetylhomoserine (thiol)-lyase: DM558_08840.
- 2-Oxobutanoate <=> (S)-2-Aminobutanoate. (S)-2-Aminobutanoate + 2-Oxoglutarate <=> 2-Oxobutanoate + L-Glutamate (R10991, EC 2.6.1.42). Catalysed by branched-chain amino acid aminotransferase: DM558_10325.
- (S)-2-Aminobutanoate => gamma-L-Glutamyl-L-2-aminobutyrate. ATP + L-Glutamate + (S)-2-Aminobutanoate <=> ADP + Orthophosphate + gamma-L-Glutamyl-L-2-aminobutyrate (R10993, EC 6.3.2.2). Catalysed by glutamate---cysteine ligase: DM558_01875.
- O-Succinyl-L-homoserine => L-Homocysteine. O-Succinyl-L-homoserine + Hydrogen sulfide <=> L-Homocysteine + Succinate (R01288, EC 2.5.1.-). Catalysed by O-succinylhomoserine sulfhydrylase: DM558_07225.
- L-Cysteine <=> Pyruvate. L-Cysteine + H2O <=> Hydrogen sulfide + Pyruvate + Ammonia (R00782, EC 4.4.1.13). Catalysed by cysteine-S-conjugate beta-lyase: DM558_03415.
- Mercaptopyruvate => Pyruvate. Mercaptopyruvate + Thioredoxin <=> Hydrogen sulfide + Pyruvate + Thioredoxin disulfide (R03105, EC 2.8.1.2). Catalysed by thiosulfate/3-mercaptopyruvate sulfurtransferase: DM558_03130, DM558_15320.
- L-Cysteine <=> D-Cysteine (R00903, EC 5.1.1.10). Catalysed by amino-acid racemase: DM558_13075.
- L-Cystine => Thiocysteine. L-Cystine + H2O <=> Pyruvate + Ammonia + Thiocysteine (R02408, EC 4.4.1.13). Catalysed by cysteine-S-conjugate beta-lyase: DM558_03415.
- O-Phospho-L-serine <=> 3-Phosphonooxypyruvate. O-Phospho-L-serine + 2-Oxoglutarate <=> 3-Phosphonooxypyruvate + L-Glutamate (R04173, EC 2.6.1.52). Catalysed by phosphoserine aminotransferase: DM558_11410.
- 3-Phosphonooxypyruvate <=> 3-Phospho-D-glycerate. 3-Phospho-D-glycerate + NAD+ <=> 3-Phosphonooxypyruvate + NADH + H+ (R01513, EC 1.1.1.95). Catalysed by D-3-phosphoglycerate dehydrogenase / 2-oxoglutarate reductase: DM558_13065.
- O-Phospho-L-serine => L-Cysteine. O-Phospho-L-serine + Hydrogen sulfide <=> L-Cysteine + Orthophosphate (R07274, EC 2.5.1.47). Catalysed by cysteine synthase: cysK.
- O-Acetyl-L-serine => S-Sulfo-L-cysteine. O-Acetyl-L-serine + Thiosulfate <=> S-Sulfo-L-cysteine + Acetate (R03132, EC 2.5.1.144). Catalysed by S-sulfo-L-cysteine synthase (O-acetyl-L-serine-dependent): cysM (DM558_14920).
- (2R)-3-Sulfolactate <=> 3-Sulfopyruvate. (2R)-3-Sulfolactate + NAD+ <=> 3-Sulfopyruvate + NADH + H+ (R07136, EC 1.1.1.37). Catalysed by malate dehydrogenase: DM558_01225.

## Modules complete in this genome
- Cysteine biosynthesis, serine => cysteine (M00021)
